Integrated stress response (ISR) signaling pathway - Flavobacterium soyae
KEGG pathway fsf04156
Organism: Flavobacterium soyae (Prokaryotes > Bacteria > Bacteroidota > Flavobacterium)
The steps and any description are KEGG's general ones. This genome's genes are matched to them by orthology.
Only part of this genome's gene assignments is listed here.
Class: Cellular Processes > Cell growth and death

[Genes]
dnaK (AABD74_13385): molecular chaperone DnaK [K04043]
groL (AABD74_09060): chaperonin GroEL [K04077; EC 5.6.1.7]
htpG (AABD74_01375): molecular chaperone HtpG [K04079]
